Organism: Labrys KNU-23, genome GCF_008330945.1 (Alphaproteobacteria); 2 of 6 orthologous groups of one pathway present.

- ChiX, Type X secretion system peptidoglycan hydrolase component ChiX (COG6078): FZC33_RS32765 (WP_149254945.1, 247 aa), FZC33_RS34820 (WP_210249946.1, 234 aa)
- ZliS, Type X secretion system component, combines lysozyme-like N-acetylmuramidase GH108 and peptidoglycan hydrolase domains (COG3926): FZC33_RS18855 (WP_149252463.1, 267 aa)
Not found in this genome: ChiW (COG6077), ChiY (COG6079), ChiZ (COG6080), LydA (COG6081)

Pathway or system: Type X secretion system.
